Organism: Gossypium hirsutum
Source: MapMan bin assignment (PLAZA 5.0)

Subunit alpha (1):
Gohir.D06G053900

Subunit beta (5):
Gohir.D01G131700, Gohir.D04G138800, Gohir.A04G099300, Gohir.D04G138700, Gohir.A04G099400

Subunit gamma (7):
Gohir.A03G070000, Gohir.A07G068700, Gohir.A12G182500, Gohir.D03G096600, Gohir.D06G107050, Gohir.D07G073200, Gohir.D12G185600

Subunit delta/OSCP (2):
Gohir.A12G094100, Gohir.D12G096966

Subunit delta_ (8):
Gohir.D08G161500, Gohir.A08G056400, Gohir.A12G211600, Gohir.A08G140500, Gohir.D08G181150, Gohir.D12G214100, Gohir.D08G065800, Gohir.A03G185700

Subunit epsilon (4):
Gohir.A11G055200, Gohir.A12G001600, Gohir.D11G059000, Gohir.D12G001400

MapMan bin: Cellular respiration > oxidative phosphorylation > ATP synthase complex > peripheral MF1 subcomplex
Identifier: 2.4.6.2
Parent bin: Cellular respiration > oxidative phosphorylation > ATP synthase complex
Child terms with annotated genes: Cellular respiration > oxidative phosphorylation > ATP synthase complex > peripheral MF1 subcomplex > subunit alpha (1); Cellular respiration > oxidative phosphorylation > ATP synthase complex > peripheral MF1 subcomplex > subunit beta (5); Cellular respiration > oxidative phosphorylation > ATP synthase complex > peripheral MF1 subcomplex > subunit gamma (7); Cellular respiration > oxidative phosphorylation > ATP synthase complex > peripheral MF1 subcomplex > subunit delta/OSCP (2); Cellular respiration > oxidative phosphorylation > ATP synthase complex > peripheral MF1 subcomplex > subunit delta_ (8); Cellular respiration > oxidative phosphorylation > ATP synthase complex > peripheral MF1 subcomplex > subunit epsilon (4)
